Organism: Sporosarcina globispora. Proteins placed by automatic annotation (unreviewed entries).

Sub-pathway: (S)-dihydroorotate from bicarbonate
Step 1 of 3: carbamoyl-phosphate synthase (glutamine-hydrolyzing) (EC 6.3.5.5); glutaminase (EC 3.5.1.2). Genes: carA (AF332_21715, A0A0M0GHB3), carA (AF332_23285, A0A0M0GJ52)
  hydrogencarbonate + L-glutamine + 2 ATP + H2O = carbamoyl phosphate + L-glutamate + 2 ADP + phosphate + 2 H(+) [RHEA:18633]
  L-glutamine + H2O = L-glutamate + NH4(+) [RHEA:15889]
Step 1 of 3: carbamoyl-phosphate synthase (glutamine-hydrolyzing) (EC 6.3.5.5); carbamoyl-phosphate synthase (ammonia) (EC 6.3.4.16). Genes: carB (AF332_23280, A0A0M0GHR6), carB (AF332_21710, A0A0M0GI44)
  hydrogencarbonate + L-glutamine + 2 ATP + H2O = carbamoyl phosphate + L-glutamate + 2 ADP + phosphate + 2 H(+) [RHEA:18633]
  hydrogencarbonate + NH4(+) + 2 ATP = carbamoyl phosphate + 2 ADP + phosphate + 2 H(+) [RHEA:18029]
Step 2 of 3: aspartate carbamoyltransferase (EC 2.1.3.2). Genes: pyrB (AF332_21725, A0A0M0GGW9)
  carbamoyl phosphate + L-aspartate = N-carbamoyl-L-aspartate + phosphate + H(+) [RHEA:20013]
Step 3 of 3: dihydroorotase (EC 3.5.2.3). Genes: pyrC (AF332_21720, A0A0M0GH36)
  (S)-dihydroorotate + H2O = N-carbamoyl-L-aspartate + H(+) [RHEA:24296]

Sub-pathway: orotate from (S)-dihydroorotate (NAD(+) route)
Step 1 of 1: dihydroorotate dehydrogenase (NAD(+)) (EC 1.3.1.14). Genes: pyrD (AF332_21700, A0A0M0GGW4)
  (S)-dihydroorotate + NAD(+) = orotate + NADH + H(+) [RHEA:13513]
  (S)-dihydroorotate + A = orotate + AH2 [RHEA:18073]

Sub-pathway: UMP from orotate
Step 1 of 2: orotate phosphoribosyltransferase (EC 2.4.2.10). Genes: pyrE (AF332_21690, A0A0M0GHA8)
  orotidine 5'-phosphate + diphosphate = orotate + 5-phospho-alpha-D-ribose 1-diphosphate [RHEA:10380]
Step 2 of 2: orotidine-5'-phosphate decarboxylase (EC 4.1.1.23). Genes: pyrF (AF332_21695, A0A0M0GH30)
  orotidine 5'-phosphate + H(+) = UMP + CO2 [RHEA:11596]

Not placed at a step:
Other members. Genes: pyrK (AF332_21705, A0A0M0GI88)

Pathway: UMP biosynthesis via de novo pathway (pyrimidine metabolism) in Sporosarcina globispora.
